DNA replication in Pachysolen tannophilus NRRL Y-2460

Class: Genetic information processing. Proteins placed by automatic annotation (unreviewed entries).

Member: ribonucleoside-diphosphate reductase (EC 1.17.4.1). Genes: PACTADRAFT_76636 (A0A1E4TTH8), PACTADRAFT_48317 (A0A1E4U3L1)
  a 2'-deoxyribonucleoside 5'-diphosphate + [thioredoxin]-disulfide + H2O = a ribonucleoside 5'-diphosphate + [thioredoxin]-dithiol [RHEA:23252]
